Lipid IV(A) biosynthesis in Serratia symbiotica str. Tucson

Class: Glycolipid biosynthesis. Proteins placed by automatic annotation (unreviewed entries).

Sub-pathway: lipid IV(A) from (3R)-3-hydroxytetradecanoyl-[acyl-carrier-protein] and UDP-N-acetyl-alpha-D-glucosamine
Step 1 of 6: acyl-[acyl-carrier-protein]--UDP-N-acetylglucosamine O-acyltransferase (EC 2.3.1.129). Genes: lpxA (SSYM_1946, E9CNF3)
  a (3R)-hydroxyacyl-[ACP] + UDP-N-acetyl-alpha-D-glucosamine = a UDP-3-O-[(3R)-3-hydroxyacyl]-N-acetyl-alpha-D-glucosamine + holo-[ACP] [RHEA:67812]
Step 2 of 6: UDP-3-O-acyl-N-acetylglucosamine deacetylase (EC 3.5.1.108). Genes: lpxC (SSYM_2400, E9CPF3)
  a UDP-3-O-[(3R)-3-hydroxyacyl]-N-acetyl-alpha-D-glucosamine + H2O = a UDP-3-O-[(3R)-3-hydroxyacyl]-alpha-D-glucosamine + acetate [RHEA:67816]
Step 3 of 6: UDP-3-O-(3-hydroxymyristoyl)glucosamine N-acyltransferase (EC 2.3.1.191). Genes: lpxD (SSYM_1944, E9CNF1)
  a UDP-3-O-[(3R)-3-hydroxyacyl]-alpha-D-glucosamine + a (3R)-hydroxyacyl-[ACP] = a UDP-2-N,3-O-bis[(3R)-3-hydroxyacyl]-alpha-D-glucosamine + holo-[ACP] + H(+) [RHEA:53836]
  UDP-3-O-[(3R)-3-hydroxytetradecanoyl]-alpha-D-glucosamine + (3R)-hydroxytetradecanoyl-[ACP] = UDP-2-N,3-O-bis[(3R)-3-hydroxytetradecanoyl]-alpha-D-glucosamine + holo-[ACP] + H(+) [RHEA:17817]
Step 4 of 6: UDP-2,3-diacylglucosamine diphosphatase (EC 3.6.1.54). Genes: lpxH (SSYM_0424, E9CK81)
  UDP-2-N,3-O-bis[(3R)-3-hydroxytetradecanoyl]-alpha-D-glucosamine + H2O = 2-N,3-O-bis[(3R)-3-hydroxytetradecanoyl]-alpha-D-glucosaminyl 1-phosphate + UMP + 2 H(+) [RHEA:25213]
Step 5 of 6: lipid-A-disaccharide synthase (EC 2.4.1.182). Genes: lpxB (SSYM_1947, E9CNF4)
  a lipid X + a UDP-2-N,3-O-bis[(3R)-3-hydroxyacyl]-alpha-D-glucosamine = a lipid A disaccharide + UDP + H(+) [RHEA:67828]
  2-N,3-O-bis[(3R)-3-hydroxytetradecanoyl]-alpha-D-glucosaminyl 1-phosphate + UDP-2-N,3-O-bis[(3R)-3-hydroxytetradecanoyl]-alpha-D-glucosamine = lipid A disaccharide (E. coli) + UDP + H(+) [RHEA:22668]

Not placed at a step:
Other members. Genes: lpxK (SSYM_0210, E9CQP0)
